Organism: Photobacterium carnosum. Proteins placed by automatic annotation (unreviewed entries).

Sub-pathway: IMP from hypoxanthine
Step 1 of 1: hypoxanthine phosphoribosyltransferase (EC 2.4.2.8). Genes: hpt (CIK00_09055, A0A2N4UTE6)
  IMP + diphosphate = hypoxanthine + 5-phospho-alpha-D-ribose 1-diphosphate [RHEA:17973]
  GMP + diphosphate = guanine + 5-phospho-alpha-D-ribose 1-diphosphate [RHEA:25424]

Sub-pathway: IMP from inosine
Step 1 of 1: inosine kinase (EC 2.7.1.73). Genes: gsk (CIK00_10040, A0A2N4USM0)
  inosine + ATP = IMP + ADP + H(+) [RHEA:21140]
  guanosine + ATP = GMP + ADP + H(+) [RHEA:27710]
Step 1 of 1: inosine kinase (EC 2.7.1.73). Genes: gsk (CIK00_01715, A0A2N4UXK7)
  guanosine + ATP = GMP + ADP + H(+) [RHEA:27710]
  inosine + ATP = IMP + ADP + H(+) [RHEA:21140]

Pathway: IMP biosynthesis via salvage pathway (purine metabolism) in Photobacterium carnosum.
